Organism: Magnolia biondii
Source: MapMan bin assignment (PLAZA 5.0)

Genes assigned to this bin (4):
MBI16_g31787_MAGBIO MBI14_g17388_MAGBIO MBI14_g43824_MAGBIO MBI14_g17380_MAGBIO

MapMan bin: Protein modification > phosphorylation > TKL protein kinase superfamily > receptor-like protein kinase (RLCK-Os)
Identifier: 18.4.1.45
Parent bin: Protein modification > phosphorylation > TKL protein kinase superfamily
